Betalain biosynthesis in Ricinus communis
Subsystem of Path2Models BMID000000141336, a genome-scale metabolic model of Ricinus communis. It holds 2 reactions and 6 genes.
The model assigns no subsystems; reactions are grouped by the KEGG pathway of their KEGG reaction, so a group may be only a fragment of its pathway. Arrows are two-way because the pipeline did not curate directions.

1. 3,4-Dihydroxy-L-phenylalanine:oxygen 4,5-oxidoreductase (recyclizing) (MNXR56731_i), EC 1.13.11.-, 1.13.11.29
   H(+) + 4-(L-Alanin-3-yl)-2-hydroxy-cis,cis-muconate 6-semialdehyde <-> L-dopa zwitterion + dioxygen  (intracellular)
   Genes: LOC8285003 [RCOM_1176870]

2. 3,4-Dihydroxy-L-phenylalanine carboxy-lyase (MNXR159_i), EC 4.1.1.25, 4.1.1.28
   H(+) + L-dopa zwitterion <-> CO(2) + dopamine  (intracellular)
   Genes: LOC8266698 [RCOM_0541470] or LOC8277124 [RCOM_1122530] or LOC8260030 [RCOM_0036170] or LOC8267044 [RCOM_0320800] or RCOM_2158430